Matriglycan biosynthesis on DAG1

Organism: Rattus norvegicus
Source: Reactome R-RNO-9939291

Inferred computationally, by protein orthology, from the curated human pathway; names of forms and residue numbers follow that pathway's proteins.

Evidence (PubMed): 30578246, 38516183, 25882296

Parent pathway: DAG1 glycosylations

Steps, following the curated links (steps without a link are placed after those that make their inputs):

Step 1: CRPPA dimer transfers cytidylyl to Rbt5P
Equation: CTP + RboP + H+ => PPi + CDP-ribitol
Location: cytosol
Catalysed by: CRPPA dimer, D-ribitol-5-phosphate cytidylyltransferase activity (EC 2.7.7.40)
Where:
  RboP = D-ribitol 5-phosphate(2-)
  CRPPA dimer = complex of 2 Crppa
Evidence (PubMed): 27909055, 22522420, 23390185, 27130732, 26687144
Next: step 2

Step 2: SLC35A1,4 import CDP-ribitol
Equation: CDP [Golgi lumen] + CDP-ribitol [cytosol] => CDP [cytosol] + CDP-ribitol [Golgi lumen]
Catalysed by: SLC35A1,4 [Golgi membrane], pyrimidine nucleotide transmembrane transporter activity
Where:
  SLC35A1,4 = any of SLC35A1, Slc35a4
Evidence (PubMed): 34015330
Next: step 4, step 5

Step 3: Glycosylated alpha-DAG1 localizes to Golgi
Equation: GalNAc-GlcNAc-Man6P-DAG1 [endoplasmic reticulum lumen] => Core M3-DAG1 [Golgi lumen]
Where:
  GalNAc-GlcNAc-Man6P-DAG1: with O-mannosyl-L-threonine at 367, O-mannosyl-L-threonine at 423, O-mannosyl-L-threonine at 481
  Core M3-DAG1: with O-mannosyl-L-threonine at 367, O-mannosyl-L-threonine at 423, O-mannosyl-L-threonine at 481
Evidence (PubMed): 36594468, 27903609, 15979504
Follows, from another pathway: POMK 6-phosphorylates mannose in GalNAc-GlcNAc-Man-DAG1 (in DAG1 core M3 glycosylations)
Next: step 4
Leads on, in another pathway, to: POMGNT1 transfers GlcNAc from UDP-GlcNAc to Man-O-Ser-DAG1 (in DAG1 core M1 glycosylations)

Step 4: FKTN transfers RboP to GalNAc-GlcNAc-ManP-DAG1
Equation: CDP-ribitol + Core M1,2,3-DAG1 => RboP-GalNAc-GlcNAc-Man6P-DAG1 + H+ + CMP
Location: Golgi lumen
Catalysed by: FKRP:FKTN:RXYLT1 [Golgi membrane], phosphotransferase activity, for other substituted phosphate groups (active unit: FKTN) (EC 2.7.8)
Where:
  Core M1,2,3-DAG1: with O-mannosyl-L-threonine at 423, O-mannosyl-L-threonine at 481, O-mannosyl-L-threonine at 367
  RboP-GalNAc-GlcNAc-Man6P-DAG1: with O-mannosyl-L-threonine at 367, O-mannosyl-L-threonine at 423, O-mannosyl-L-threonine at 481
  CMP = cytidine 5'-monophosphate(2-)
  FKRP:FKTN:RXYLT1 = complex of F7EM09, FKTN, FKRP dimer
  FKRP dimer = complex of 2 Mg2+, 2 FKRP
Evidence (PubMed): 27493216, 26923585, 17034757, 17030669, 14627679, 17044012, 11709191, 18195152, 29477842, 10545611
Follows, from another pathway: POMT1:POMT2 transfers Man from Dol-P-Man to DAG1(30-653) (in DAG1 core M1 glycosylations); MGAT5B transfers GlcNAc from UDP-GlcNAc to GlcNAc-Man-DAG1 (in DAG1 core M2 glycosylations)
Next: step 5

Step 5: FKRP dimer transfers RboP to matriglycan chain
Equation: RboP-GalNAc-GlcNAc-Man6P-DAG1 + CDP-ribitol => H+ + CMP + RboP-RboP-GalNAc-GlcNAc-Man6P-DAG1
Location: Golgi lumen
Catalysed by: FKRP:FKTN:RXYLT1 [Golgi membrane], phosphotransferase activity, for other substituted phosphate groups (active unit: FKRP dimer) (EC 2.7.8)
Where:
  RboP-RboP-GalNAc-GlcNAc-Man6P-DAG1: with O-mannosyl-L-threonine at 367, O-mannosyl-L-threonine at 423, O-mannosyl-L-threonine at 481
Evidence (PubMed): 11741828, 26923585, 11592034, 15121789, 29477842, 31949166
Next: step 6

Step 6: RXYLT1 transfers initial Xyl to matriglycan chain
Equation: UDP-Xyl + RboP-RboP-GalNAc-GlcNAc-Man6P-DAG1 => Xyl-RboP-RboP-GalNAc-GlcNAc-Man6P-DAG1 + H+ + UDP
Location: Golgi lumen
Catalysed by: FKRP:FKTN:RXYLT1 [Golgi membrane], ribitol beta-1,4-xylosyltransferase activity (active unit: F7EM09)
Where:
  UDP-Xyl = UDP-alpha-D-xylose(2-)
  Xyl-RboP-RboP-GalNAc-GlcNAc-Man6P-DAG1: with O-mannosyl-L-threonine at 367, O-mannosyl-L-threonine at 423, O-mannosyl-L-threonine at 481
Evidence (PubMed): 27733679, 29477842, 23217329
Next: step 7

Step 7: B4GAT1:LARGE transfers initial GlcA to matriglycan chain
Equation: Xyl-RboP-RboP-GalNAc-GlcNAc-Man6P-DAG1 + UDP-GlcA => GlcA-Xyl-RboP-RboP-GalNAc-GlcNAc-Man6P-DAG1 + H+ + UDP
Location: Golgi lumen
Catalysed by: B4GAT1:LARGE [Golgi membrane], glucuronosyltransferase activity (active unit: B4GAT1:Mn2+) (EC 2.4.1.17)
Where:
  UDP-GlcA = UDP-alpha-D-glucuronate(3-)
  GlcA-Xyl-RboP-RboP-GalNAc-GlcNAc-Man6P-DAG1: with O-mannosyl-L-threonine at 367, O-mannosyl-L-threonine at 423, O-mannosyl-L-threonine at 481
  B4GAT1:LARGE = complex of LARGE1,2, B4GAT1:Mn2+
  LARGE1,2 = any of LARGE2, LARGE1
  B4GAT1:Mn2+ = complex of B4gat1, Mn2+
Evidence (PubMed): 19587235, 23359570, 25279697, 25279699
Next: step 8

Step 8: LARGE1,2 elongates matriglycan chain with Xyl
Equation: UDP-Xyl + GlcA-Xyl-RboP-RboP-GalNAc-GlcNAc-Man6P-DAG1 => H+ + Xyl-GlcA-Xyl-RboP-RboP-GalNAc-GlcNAc-Man6P-DAG1 + UDP
Location: Golgi lumen
Catalysed by: B4GAT1:LARGE [Golgi membrane], UDP-xylosyltransferase activity (active unit: LARGE1,2)
Where:
  Xyl-GlcA-Xyl-RboP-RboP-GalNAc-GlcNAc-Man6P-DAG1: with O-mannosyl-L-threonine at 367, O-mannosyl-L-threonine at 423, O-mannosyl-L-threonine at 481
Evidence (PubMed): 22223806, 23125099, 12966029
Next: step 9

Step 9: LARGE1,2 elongates matriglycan chain with GlcA
Equation: Xyl-GlcA-Xyl-RboP-RboP-GalNAc-GlcNAc-Man6P-DAG1 + UDP-GlcA => H+ + UDP + Matriglycan-DAG1
Location: Golgi lumen
Catalysed by: B4GAT1:LARGE [Golgi membrane], glucuronosyltransferase activity (active unit: LARGE1,2) (EC 2.4.1.17)
Where:
  Matriglycan-DAG1: with O-mannosyl-L-threonine at 367, O-mannosyl-L-threonine at 423, O-mannosyl-L-threonine at 481
Evidence (PubMed): 22223806, 23125099, 12966029
Next: step 10

Step 10: CHST10 sulfates matriglycan chain
Equation: PAPS + Matriglycan-DAG1 => H+ + 3S-Matriglycan-DAG1 + PAP
Location: Golgi lumen
Catalysed by: CHST10 [Golgi membrane], HNK-1 sulfotransferase activity (EC 2.8.2)
Where:
  PAPS = 3'-phosphonato-5'-adenylyl sulfate(4-)
  3S-Matriglycan-DAG1: with O-mannosyl-L-threonine at 367, O-mannosyl-L-threonine at 423, O-mannosyl-L-threonine at 481
  PAP = adenosine 3',5'-bismonophosphate(4-)
Evidence (PubMed): 38516183, 32149355
Follows, from another pathway: SLC35B2,3 exchange cytosolic PAPS with Golgi PAP (in Transport of nucleotide sugars)

Step 11: POMGNT1 catalyzes FKRP:FKTN:RXYLT1 formation
Equation: F7EM09 + FKTN + FKRP dimer => FKRP:FKTN:RXYLT1
Location: Golgi membrane
Catalysed by: POMGNT1:Mn2+, enzyme activator activity
Where:
  POMGNT1:Mn2+ = complex of Mn2+, Pomgnt1
Evidence (PubMed): 27493216, 17034757

Genes (12): B4gat1, Chst10, Crppa, Dag1, F7EM09, Fkrp, Fktn, Large1, Large2, Pomgnt1, Slc35a1, Slc35a4